# Vesicle trafficking > clathrin-independent machinery > Flotillin-like protein

Organism: Arabidopsis thaliana
Source: MapMan bin assignment (Mercator4 X4, Ensembl Plants 39)

Genes assigned to this bin (2):
- AT5G64870 (SPFH/Band 7/PHB domain-containing membrane-associated protein family)
- AT5G25260 (SPFH/Band 7/PHB domain-containing membrane-associated protein family)

Identifier: 22.2.1
Parent bin: Vesicle trafficking > clathrin-independent machinery
